One subsystem of Flavobacterium_frigidarium_S25_bc21_testmultiplegenomes (TheMEMOLab/SalmonMicrobialGenomeAtlas_SMGA), a genome-scale metabolic model of Flavobacterium frigidarium: 18 reactions and 5 genes.
The model file names no subsystems; reactions are grouped by the subsystem or pathway that their identifiers have in BiGG, VMH, KEGG or MetaCyc, so a group may be only a fragment of its pathway.

1. butanoyl CoA acetyl CoA C butanoyltransferase, EC 2.3.1.16, 2.3.1.9
   Acetyl-CoA + Butanoyl-CoA <-> CoA + 3-Oxohexanoyl-CoA  (cytosol)
   Genes: Flavobacterium_frigidarium_S25_bc21__testmultiplegenomes.RAST.CDS.2960 or Flavobacterium_frigidarium_S25_bc21__testmultiplegenomes.RAST.CDS.692

2. S hydroxyhexanoyl CoA NAD plus oxidoreductase, EC 1.1.1.211, 1.1.1.35
   NAD+ + (S)-3-Hydroxyhexanoyl-CoA <-> H+ + NADH + 3-Oxohexanoyl-CoA  (cytosol)
   Genes: Flavobacterium_frigidarium_S25_bc21__testmultiplegenomes.RAST.CDS.2951 or Flavobacterium_frigidarium_S25_bc21__testmultiplegenomes.RAST.CDS.691

3. Octanoyl CoA acetyl CoA C acyltransferase, EC 2.3.1.16
   Acetyl-CoA + Octanoyl-CoA (n-C8:0CoA) <-> CoA + 3-Oxodecanoyl-CoA  (cytosol)
   Genes: Flavobacterium_frigidarium_S25_bc21__testmultiplegenomes.RAST.CDS.692

4. S hydroxydecanoyl CoA NAD plus oxidoreductase, EC 1.1.1.211, 1.1.1.35
   NAD+ + (S)-3-Hydroxydecanoyl-CoA <-> H+ + NADH + 3-Oxodecanoyl-CoA  (cytosol)
   Genes: Flavobacterium_frigidarium_S25_bc21__testmultiplegenomes.RAST.CDS.691

5. myristoyl CoA acetylCoA C myristoyltransferase, EC 2.3.1.155, 2.3.1.16
   Acetyl-CoA + Tetradecanoyl-CoA (n-C14:0CoA) <-> CoA + 3-Oxohexadecanoyl-CoA  (cytosol)
   Genes: Flavobacterium_frigidarium_S25_bc21__testmultiplegenomes.RAST.CDS.692

6. S 3 Hydroxyhexadecanoyl CoA NAD plus oxidoreductase, EC 1.1.1.211, 1.1.1.35
   NAD+ + (S)-3-Hydroxyhexadecanoyl-CoA <-> H+ + NADH + 3-Oxohexadecanoyl-CoA  (cytosol)
   Genes: Flavobacterium_frigidarium_S25_bc21__testmultiplegenomes.RAST.CDS.691

7. S 3 Hydroxydodecanoyl CoA hydro lyase, EC 4.2.1.17, 4.2.1.74
   (S)-3-Hydroxydodecanoyl-CoA <-> H2O + Trans-Dodec-2-enoyl-CoA  (cytosol)
   Genes: Flavobacterium_frigidarium_S25_bc21__testmultiplegenomes.RAST.CDS.1627

8. S 3 Hydroxyhexadecanoyl CoA hydro lyase, EC 4.2.1.17, 4.2.1.74
   (S)-3-Hydroxyhexadecanoyl-CoA <-> H2O + Trans-Hexadec-2-enoyl-CoA  (cytosol)
   Genes: Flavobacterium_frigidarium_S25_bc21__testmultiplegenomes.RAST.CDS.1627

9. S 3 Hydroxytetradecanoyl CoA hydro lyase, EC 4.2.1.17, 4.2.1.74
   (S)-3-Hydroxytetradecanoyl-CoA <-> H2O + Trans-Tetradec-2-enoyl-CoA  (cytosol)
   Genes: Flavobacterium_frigidarium_S25_bc21__testmultiplegenomes.RAST.CDS.1627

10. S 3 hydroxydodecanoyl CoA NAD plus oxidoreductase, EC 1.1.1.211, 1.1.1.35
   NAD+ + (S)-3-Hydroxydodecanoyl-CoA <-> H+ + NADH + 3-Oxododecanoyl-CoA  (cytosol)
   Genes: Flavobacterium_frigidarium_S25_bc21__testmultiplegenomes.RAST.CDS.691

11. Decanoyl CoA acetyl CoA C acyltransferase, EC 2.3.1.16
   Acetyl-CoA + Decanoyl-CoA (n-C10:0CoA) <-> CoA + 3-Oxododecanoyl-CoA  (cytosol)
   Genes: Flavobacterium_frigidarium_S25_bc21__testmultiplegenomes.RAST.CDS.692

12. S Hydroxydecanoyl CoA hydro lyase, EC 4.2.1.17, 4.2.1.74
   (S)-3-Hydroxydecanoyl-CoA <-> H2O + Trans-Dec-2-enoyl-CoA  (cytosol)
   Genes: Flavobacterium_frigidarium_S25_bc21__testmultiplegenomes.RAST.CDS.1627

13. S hydroxyoctanoyl CoA NAD plus oxidoreductase, EC 1.1.1.211, 1.1.1.35
   NAD+ + (S)-3-Hydroxyoctanoyl-CoA <-> H+ + NADH + 3-Oxooctanoyl-CoA  (cytosol)
   Genes: Flavobacterium_frigidarium_S25_bc21__testmultiplegenomes.RAST.CDS.691

14. Hexanoyl CoA acetyl CoA C acyltransferase, EC 2.3.1.16
   Acetyl-CoA + Hexanoyl-CoA (n-C6:0CoA) <-> CoA + 3-Oxooctanoyl-CoA  (cytosol)
   Genes: Flavobacterium_frigidarium_S25_bc21__testmultiplegenomes.RAST.CDS.692

15. S Hydroxyoctanoyl CoA hydro lyase, EC 4.2.1.17, 4.2.1.74
   (S)-3-Hydroxyoctanoyl-CoA <-> H2O + Trans-Oct-2-enoyl-CoA  (cytosol)
   Genes: Flavobacterium_frigidarium_S25_bc21__testmultiplegenomes.RAST.CDS.1627

16. S Hydroxyhexanoyl CoA hydro lyase, EC 4.2.1.-, 4.2.1.17, 4.2.1.74
   (S)-3-Hydroxyhexanoyl-CoA <-> H2O + Trans-Hex-2-enoyl-CoA  (cytosol)
   Genes: Flavobacterium_frigidarium_S25_bc21__testmultiplegenomes.RAST.CDS.1627

17. Lauroyl CoA acetyl CoA C acyltransferase, EC 2.3.1.16
   Acetyl-CoA + Dodecanoyl-CoA (n-C12:0CoA) -> CoA + 3-Oxotetradecanoyl-CoA  (cytosol)
   Genes: unknown gene

18. S 3 Hydroxytetradecanoyl CoA NAD plus oxidoreductase, EC 1.1.1.211, 1.1.1.35
   NAD+ + (S)-3-Hydroxytetradecanoyl-CoA <-> H+ + NADH + 3-Oxotetradecanoyl-CoA  (cytosol)
   Genes: Flavobacterium_frigidarium_S25_bc21__testmultiplegenomes.RAST.CDS.691

Genes: Flavobacterium_frigidarium_S25_bc21__testmultiplegenomes.RAST.CDS.2960, Flavobacterium_frigidarium_S25_bc21__testmultiplegenomes.RAST.CDS.692, Flavobacterium_frigidarium_S25_bc21__testmultiplegenomes.RAST.CDS.1627, Flavobacterium_frigidarium_S25_bc21__testmultiplegenomes.RAST.CDS.691, Flavobacterium_frigidarium_S25_bc21__testmultiplegenomes.RAST.CDS.2951

Subsystem: Fatty acid elongation